Organism: Brassica napus
Source: MapMan bin assignment (PLAZA 5.0)

Genes assigned to this bin (2):
- A01p15750
- C01p19700

MapMan bin: Vesicle trafficking > endocytic trafficking > ESCRT-mediated sorting > ESCRT-III complex > regulatory component PROS
Identifier: 22.4.1.3.8
Parent bin: Vesicle trafficking > endocytic trafficking > ESCRT-mediated sorting > ESCRT-III complex
